Organism: Sorghum bicolor
Source: PlantRegMap (part 1 of 3)
Method: promoter scan with the factor's binding motif, no further support

Genes with the motif in their promoter (4512):
Sobic.001G001132, Sobic.001G001300, Sobic.001G002050, Sobic.001G002650, Sobic.001G002900, Sobic.001G003900, Sobic.001G005300, Sobic.001G005600, Sobic.001G007200, Sobic.001G007300, Sobic.001G010400, Sobic.001G011100, Sobic.001G011300, Sobic.001G011400, Sobic.001G012400, Sobic.001G012800, Sobic.001G015000, Sobic.001G015700, Sobic.001G015800, Sobic.001G016000, Sobic.001G016050, Sobic.001G016200, Sobic.001G016201, Sobic.001G016300, Sobic.001G016350,
Sobic.001G017600, Sobic.001G017700, Sobic.001G018000, Sobic.001G018700, Sobic.001G020350, Sobic.001G021000, Sobic.001G021300, Sobic.001G021400, Sobic.001G021900, Sobic.001G022300, Sobic.001G022500, Sobic.001G025800, Sobic.001G026900, Sobic.001G027000, Sobic.001G027100, Sobic.001G029500, Sobic.001G030800, Sobic.001G032200, Sobic.001G032300, Sobic.001G033900, Sobic.001G035100, Sobic.001G035900, Sobic.001G036050, Sobic.001G037700, Sobic.001G038450,
Sobic.001G039300, Sobic.001G039750, Sobic.001G040600, Sobic.001G040900, Sobic.001G041600, Sobic.001G041800, Sobic.001G042000, Sobic.001G043500, Sobic.001G044400, Sobic.001G044700, Sobic.001G047100, Sobic.001G049800, Sobic.001G050300, Sobic.001G050500, Sobic.001G050800, Sobic.001G052800, Sobic.001G053100, Sobic.001G059150, Sobic.001G060200, Sobic.001G060401, Sobic.001G060500, Sobic.001G060800, Sobic.001G061101, Sobic.001G061900, Sobic.001G063100,
Sobic.001G063300, Sobic.001G064200, Sobic.001G067000, Sobic.001G067400, Sobic.001G067500, Sobic.001G070200, Sobic.001G070401, Sobic.001G070900, Sobic.001G071300, Sobic.001G071500, Sobic.001G072500, Sobic.001G073000, Sobic.001G075000, Sobic.001G075800, Sobic.001G078600, Sobic.001G081000, Sobic.001G081450, Sobic.001G081800, Sobic.001G085300, Sobic.001G087000, Sobic.001G087600, Sobic.001G088600, Sobic.001G088900, Sobic.001G090300, Sobic.001G090400,
Sobic.001G090700, Sobic.001G091200, Sobic.001G092100, Sobic.001G094700, Sobic.001G095700, Sobic.001G095800, Sobic.001G095900, Sobic.001G096000, Sobic.001G096200, Sobic.001G097300, Sobic.001G098400, Sobic.001G099800, Sobic.001G100000, Sobic.001G100501, Sobic.001G100600, Sobic.001G100650, Sobic.001G100800, Sobic.001G100900, Sobic.001G102100, Sobic.001G102500, Sobic.001G102700, Sobic.001G102800, Sobic.001G102901, Sobic.001G103200, Sobic.001G105200,
Sobic.001G107150, Sobic.001G107500, Sobic.001G108500, Sobic.001G108800, Sobic.001G111700, Sobic.001G111900, Sobic.001G112350, Sobic.001G117000, Sobic.001G120200, Sobic.001G121200, Sobic.001G122500, Sobic.001G122600, Sobic.001G123800, Sobic.001G123900, Sobic.001G125500, Sobic.001G126100, Sobic.001G126200, Sobic.001G128600, Sobic.001G128800, Sobic.001G129150, Sobic.001G129750, Sobic.001G130000, Sobic.001G130700, Sobic.001G134000, Sobic.001G134900,
Sobic.001G135950, Sobic.001G136000, Sobic.001G137400, Sobic.001G138200, Sobic.001G138400, Sobic.001G140300, Sobic.001G140600, Sobic.001G141700, Sobic.001G142400, Sobic.001G142600, Sobic.001G145000, Sobic.001G145100, Sobic.001G145600, Sobic.001G146000, Sobic.001G146100, Sobic.001G146301, Sobic.001G148450, Sobic.001G148700, Sobic.001G149100, Sobic.001G149300, Sobic.001G150066, Sobic.001G152200, Sobic.001G152600, Sobic.001G152700, Sobic.001G153200,
Sobic.001G153900, Sobic.001G154000, Sobic.001G154300, Sobic.001G155300, Sobic.001G155700, Sobic.001G156300, Sobic.001G158100, Sobic.001G158600, Sobic.001G158700, Sobic.001G158900, Sobic.001G159100, Sobic.001G159700, Sobic.001G161500, Sobic.001G161800, Sobic.001G163900, Sobic.001G164700, Sobic.001G166200, Sobic.001G166300, Sobic.001G166750, Sobic.001G167000, Sobic.001G167200, Sobic.001G167800, Sobic.001G168000, Sobic.001G168100, Sobic.001G168700,
Sobic.001G170700, Sobic.001G172200, Sobic.001G175200, Sobic.001G176200, Sobic.001G177000, Sobic.001G177700, Sobic.001G178200, Sobic.001G178600, Sobic.001G179400, Sobic.001G179620, Sobic.001G180700, Sobic.001G181000, Sobic.001G181800, Sobic.001G182850, Sobic.001G183100, Sobic.001G183550, Sobic.001G183666, Sobic.001G186401, Sobic.001G186500, Sobic.001G186850, Sobic.001G186925, Sobic.001G188000, Sobic.001G188500, Sobic.001G191000, Sobic.001G191100,
Sobic.001G191400, Sobic.001G191700, Sobic.001G193700, Sobic.001G193800, Sobic.001G196900, Sobic.001G196950, Sobic.001G197400, Sobic.001G198300, Sobic.001G201200, Sobic.001G202900, Sobic.001G203400, Sobic.001G203450, Sobic.001G203650, Sobic.001G205200, Sobic.001G206200, Sobic.001G206300, Sobic.001G207000, Sobic.001G208300, Sobic.001G208500, Sobic.001G208600, Sobic.001G208700, Sobic.001G211700, Sobic.001G211750, Sobic.001G212200, Sobic.001G213100,
Sobic.001G213300, Sobic.001G215000, Sobic.001G215100, Sobic.001G215400, Sobic.001G215700, Sobic.001G216400, Sobic.001G217300, Sobic.001G217400, Sobic.001G217900, Sobic.001G218200, Sobic.001G221100, Sobic.001G221400, Sobic.001G221700, Sobic.001G223300, Sobic.001G223550, Sobic.001G224000, Sobic.001G225000, Sobic.001G225200, Sobic.001G226100, Sobic.001G226900, Sobic.001G227200, Sobic.001G228000, Sobic.001G228300, Sobic.001G231000, Sobic.001G232800,
Sobic.001G233300, Sobic.001G234300, Sobic.001G235400, Sobic.001G236050, Sobic.001G237100, Sobic.001G237200, Sobic.001G238600, Sobic.001G240600, Sobic.001G241150, Sobic.001G241500, Sobic.001G242350, Sobic.001G243666, Sobic.001G243800, Sobic.001G243901, Sobic.001G244300, Sobic.001G244700, Sobic.001G245100, Sobic.001G246001, Sobic.001G246101, Sobic.001G246800, Sobic.001G246900, Sobic.001G247000, Sobic.001G247300, Sobic.001G248500, Sobic.001G249233,
Sobic.001G250600, Sobic.001G252151, Sobic.001G253750, Sobic.001G254200, Sobic.001G254700, Sobic.001G255200, Sobic.001G255866, Sobic.001G260701, Sobic.001G260850, Sobic.001G260900, Sobic.001G261428, Sobic.001G261521, Sobic.001G261569, Sobic.001G261597, Sobic.001G261900, Sobic.001G262000, Sobic.001G262500, Sobic.001G262900, Sobic.001G264901, Sobic.001G265200, Sobic.001G265400, Sobic.001G266400, Sobic.001G267100, Sobic.001G267266, Sobic.001G267701,
Sobic.001G269100, Sobic.001G271500, Sobic.001G272000, Sobic.001G272100, Sobic.001G272300, Sobic.001G273000, Sobic.001G276200, Sobic.001G277000, Sobic.001G277400, Sobic.001G278000, Sobic.001G279300, Sobic.001G281100, Sobic.001G281300, Sobic.001G281500, Sobic.001G281600, Sobic.001G282900, Sobic.001G284200, Sobic.001G284300, Sobic.001G284500, Sobic.001G284700, Sobic.001G285000, Sobic.001G285800, Sobic.001G286050, Sobic.001G289700, Sobic.001G290300,
Sobic.001G293500, Sobic.001G294300, Sobic.001G294500, Sobic.001G296800, Sobic.001G297500, Sobic.001G297966, Sobic.001G300066, Sobic.001G300600, Sobic.001G300800, Sobic.001G300900, Sobic.001G301700, Sobic.001G302800, Sobic.001G304900, Sobic.001G305400, Sobic.001G305600, Sobic.001G306700, Sobic.001G307700, Sobic.001G307900, Sobic.001G309900, Sobic.001G310000, Sobic.001G311601, Sobic.001G312000, Sobic.001G312200, Sobic.001G312350, Sobic.001G312500,
Sobic.001G313301, Sobic.001G314300, Sobic.001G314350, Sobic.001G316100, Sobic.001G316300, Sobic.001G316500, Sobic.001G316700, Sobic.001G317500, Sobic.001G318000, Sobic.001G318200, Sobic.001G318432, Sobic.001G319350, Sobic.001G319700, Sobic.001G320400, Sobic.001G321700, Sobic.001G322100, Sobic.001G322500, Sobic.001G323101, Sobic.001G323400, Sobic.001G325500, Sobic.001G325600, Sobic.001G325700, Sobic.001G326000, Sobic.001G326100, Sobic.001G326500,
Sobic.001G326600, Sobic.001G326800, Sobic.001G329200, Sobic.001G330000, Sobic.001G330300, Sobic.001G331500, Sobic.001G331800, Sobic.001G332050, Sobic.001G333800, Sobic.001G334001, Sobic.001G334100, Sobic.001G335201, Sobic.001G335400, Sobic.001G336900, Sobic.001G337100, Sobic.001G337200, Sobic.001G337800, Sobic.001G339600, Sobic.001G339801, Sobic.001G340100, Sobic.001G340300, Sobic.001G341600, Sobic.001G341700, Sobic.001G342200, Sobic.001G342700,
Sobic.001G345000, Sobic.001G345100, Sobic.001G346200, Sobic.001G350100, Sobic.001G351100, Sobic.001G351900, Sobic.001G353900, Sobic.001G354000, Sobic.001G356300, Sobic.001G356500, Sobic.001G356800, Sobic.001G357800, Sobic.001G359500, Sobic.001G360000, Sobic.001G360600, Sobic.001G362300, Sobic.001G362701, Sobic.001G363000, Sobic.001G364700, Sobic.001G365332, Sobic.001G365500, Sobic.001G366300, Sobic.001G366500, Sobic.001G366900, Sobic.001G368900,
Sobic.001G369800, Sobic.001G370100, Sobic.001G370300, Sobic.001G370400, Sobic.001G370750, Sobic.001G371300, Sobic.001G371400, Sobic.001G371800, Sobic.001G372200, Sobic.001G372600, Sobic.001G372900, Sobic.001G373100, Sobic.001G373500, Sobic.001G373700, Sobic.001G375900, Sobic.001G376200, Sobic.001G376501, Sobic.001G377400, Sobic.001G377700, Sobic.001G378900, Sobic.001G380700, Sobic.001G380900, Sobic.001G382500, Sobic.001G383100, Sobic.001G384000,
Sobic.001G384900, Sobic.001G386300, Sobic.001G387200, Sobic.001G388300, Sobic.001G388700, Sobic.001G389700, Sobic.001G390700, Sobic.001G392650, Sobic.001G393401, Sobic.001G394700, Sobic.001G396050, Sobic.001G399400, Sobic.001G399800, Sobic.001G399900, Sobic.001G400000, Sobic.001G400200, Sobic.001G400601, Sobic.001G401200, Sobic.001G401975, Sobic.001G402900, Sobic.001G403800, Sobic.001G405000, Sobic.001G406400, Sobic.001G407000, Sobic.001G407100,
Sobic.001G408200, Sobic.001G409800, Sobic.001G409850, Sobic.001G409900, Sobic.001G410800, Sobic.001G410900, Sobic.001G411400, Sobic.001G412001, Sobic.001G412800, Sobic.001G413400, Sobic.001G413800, Sobic.001G413900, Sobic.001G414100, Sobic.001G415700, Sobic.001G417500, Sobic.001G417600, Sobic.001G418100, Sobic.001G419900, Sobic.001G420400, Sobic.001G421000, Sobic.001G421200, Sobic.001G424066, Sobic.001G432800, Sobic.001G435201, Sobic.001G435600,
Sobic.001G436450, Sobic.001G437400, Sobic.001G438800, Sobic.001G439850, Sobic.001G440200, Sobic.001G441200, Sobic.001G441800, Sobic.001G442700, Sobic.001G443700, Sobic.001G444400, Sobic.001G444600, Sobic.001G447300, Sobic.001G448700, Sobic.001G449400, Sobic.001G449700, Sobic.001G450300, Sobic.001G451100, Sobic.001G453400, Sobic.001G454401, Sobic.001G456200, Sobic.001G456300, Sobic.001G457100, Sobic.001G457800, Sobic.001G460500, Sobic.001G460700,
Sobic.001G462401, Sobic.001G462600, Sobic.001G466500, Sobic.001G467300, Sobic.001G467800, Sobic.001G469100, Sobic.001G469966, Sobic.001G471400, Sobic.001G472200, Sobic.001G472301, Sobic.001G475100, Sobic.001G475200, Sobic.001G476100, Sobic.001G476800, Sobic.001G477650, Sobic.001G479000, Sobic.001G480900, Sobic.001G481300, Sobic.001G482200, Sobic.001G482600, Sobic.001G485000, Sobic.001G485300, Sobic.001G485500, Sobic.001G485700, Sobic.001G488000,
Sobic.001G488700, Sobic.001G489000, Sobic.001G489800, Sobic.001G491200, Sobic.001G492600, Sobic.001G493300, Sobic.001G493400, Sobic.001G494900, Sobic.001G495148, Sobic.001G496500, Sobic.001G498600, Sobic.001G498900, Sobic.001G499800, Sobic.001G501000, Sobic.001G502450, Sobic.001G505200, Sobic.001G507800, Sobic.001G509200, Sobic.001G509600, Sobic.001G509700, Sobic.001G510650, Sobic.001G510700, Sobic.001G511600, Sobic.001G511800, Sobic.001G514500,
Sobic.001G515000, Sobic.001G515100, Sobic.001G515200, Sobic.001G516600, Sobic.001G517200, Sobic.001G518900, Sobic.001G520500, Sobic.001G522300, Sobic.001G522500, Sobic.001G523000, Sobic.001G523500, Sobic.001G523700, Sobic.001G523866, Sobic.001G523932, Sobic.001G526200, Sobic.001G527300, Sobic.001G527700, Sobic.001G527900, Sobic.001G528000, Sobic.001G528700, Sobic.001G529000, Sobic.001G529500, Sobic.001G530700, Sobic.001G530800, Sobic.001G530900,
Sobic.001G531200, Sobic.001G531500, Sobic.001G531700, Sobic.001G533800, Sobic.001G534300, Sobic.001G534900, Sobic.001G535000, Sobic.001G535100, Sobic.001G535800, Sobic.001G536100, Sobic.001G536700, Sobic.001G537100, Sobic.001G538425, Sobic.001G538800, Sobic.001G538866, Sobic.001G539016, Sobic.001G539600, Sobic.001G540300, Sobic.001G540400, Sobic.001G540900, Sobic.001G541000, Sobic.001G541100, Sobic.001G542300, Sobic.001G542400, Sobic.001G543400,
Sobic.002G000200, Sobic.002G001200, Sobic.002G002100, Sobic.002G002200, Sobic.002G002600, Sobic.002G003900, Sobic.002G005000, Sobic.002G007000, Sobic.002G007600, Sobic.002G009100, Sobic.002G009200, Sobic.002G009401, Sobic.002G009500, Sobic.002G009800, Sobic.002G010150, Sobic.002G011000, Sobic.002G012350, Sobic.002G013200, Sobic.002G013300, Sobic.002G014032, Sobic.002G014200, Sobic.002G014400, Sobic.002G014600, Sobic.002G014900, Sobic.002G015000,
Sobic.002G015200, Sobic.002G015700, Sobic.002G016200, Sobic.002G016500, Sobic.002G016600, Sobic.002G016800, Sobic.002G016900, Sobic.002G017000, Sobic.002G018600, Sobic.002G019400, Sobic.002G019500, Sobic.002G020301, Sobic.002G020400, Sobic.002G020600, Sobic.002G021600, Sobic.002G021700, Sobic.002G022000, Sobic.002G022100, Sobic.002G023500, Sobic.002G023600, Sobic.002G024200, Sobic.002G027500, Sobic.002G027700, Sobic.002G027800, Sobic.002G028201,
Sobic.002G028300, Sobic.002G028400, Sobic.002G029000, Sobic.002G029800, Sobic.002G030200, Sobic.002G030400, Sobic.002G030500, Sobic.002G031700, Sobic.002G031800, Sobic.002G031900, Sobic.002G032500, Sobic.002G033200, Sobic.002G033600, Sobic.002G033800, Sobic.002G033900, Sobic.002G034100, Sobic.002G034200, Sobic.002G034400, Sobic.002G034700, Sobic.002G034900, Sobic.002G035600, Sobic.002G035700, Sobic.002G035800, Sobic.002G036800, Sobic.002G037000,
Sobic.002G037200, Sobic.002G037400, Sobic.002G037600, Sobic.002G037800, Sobic.002G038300, Sobic.002G038600, Sobic.002G038733, Sobic.002G039500, Sobic.002G039700, Sobic.002G039800, Sobic.002G039900, Sobic.002G040300, Sobic.002G040550, Sobic.002G042100, Sobic.002G042400, Sobic.002G042900, Sobic.002G043500, Sobic.002G044700, Sobic.002G044900, Sobic.002G045100, Sobic.002G045900, Sobic.002G046500, Sobic.002G046600, Sobic.002G047000, Sobic.002G048001,
Sobic.002G048100, Sobic.002G048200, Sobic.002G049000, Sobic.002G049700, Sobic.002G049800, Sobic.002G050000, Sobic.002G050500, Sobic.002G051200, Sobic.002G051900, Sobic.002G052000, Sobic.002G052400, Sobic.002G053100, Sobic.002G053200, Sobic.002G053350, Sobic.002G054100, Sobic.002G054200, Sobic.002G054400, Sobic.002G054500, Sobic.002G054700, Sobic.002G054901, Sobic.002G055100, Sobic.002G055300, Sobic.002G056800, Sobic.002G056900, Sobic.002G057600,
Sobic.002G058300, Sobic.002G059100, Sobic.002G059300, Sobic.002G059700, Sobic.002G059866, Sobic.002G059932, Sobic.002G060200, Sobic.002G060400, Sobic.002G060700, Sobic.002G061600, Sobic.002G061800, Sobic.002G062300, Sobic.002G063900, Sobic.002G064500, Sobic.002G064700, Sobic.002G065000, Sobic.002G065600, Sobic.002G066300, Sobic.002G066700, Sobic.002G066800, Sobic.002G066901, Sobic.002G067050, Sobic.002G067300, Sobic.002G067800, Sobic.002G068600,
Sobic.002G068800, Sobic.002G069400, Sobic.002G069800, Sobic.002G071201, Sobic.002G072500, Sobic.002G073100, Sobic.002G073200, Sobic.002G073700, Sobic.002G074600, Sobic.002G074900, Sobic.002G075000, Sobic.002G076400, Sobic.002G076600, Sobic.002G076866, Sobic.002G077100, Sobic.002G077600, Sobic.002G077900, Sobic.002G078000, Sobic.002G079000, Sobic.002G079300, Sobic.002G080200, Sobic.002G082350, Sobic.002G083266, Sobic.002G084500, Sobic.002G084600,
Sobic.002G084800, Sobic.002G086400, Sobic.002G088500, Sobic.002G089300, Sobic.002G089900, Sobic.002G091200, Sobic.002G091300, Sobic.002G091600, Sobic.002G091800, Sobic.002G092050, Sobic.002G092300, Sobic.002G092400, Sobic.002G092901, Sobic.002G094600, Sobic.002G094800, Sobic.002G095200, Sobic.002G095300, Sobic.002G095600, Sobic.002G096700, Sobic.002G097400, Sobic.002G100600, Sobic.002G100766, Sobic.002G101000, Sobic.002G101200, Sobic.002G101500,
Sobic.002G101700, Sobic.002G101800, Sobic.002G104900, Sobic.002G105350, Sobic.002G105400, Sobic.002G105700, Sobic.002G105900, Sobic.002G106100, Sobic.002G106900, Sobic.002G107000, Sobic.002G107532, Sobic.002G108500, Sobic.002G108900, Sobic.002G110300, Sobic.002G110400, Sobic.002G111900, Sobic.002G112000, Sobic.002G112700, Sobic.002G113300, Sobic.002G113500, Sobic.002G114000, Sobic.002G114100, Sobic.002G114800, Sobic.002G115000, Sobic.002G115075,
Sobic.002G115400, Sobic.002G116000, Sobic.002G118500, Sobic.002G119400, Sobic.002G120250, Sobic.002G121000, Sobic.002G121201, Sobic.002G121900, Sobic.002G122800, Sobic.002G123100, Sobic.002G123750, Sobic.002G124100, Sobic.002G124766, Sobic.002G124900, Sobic.002G126200, Sobic.002G126500, Sobic.002G126800, Sobic.002G128700, Sobic.002G128750, Sobic.002G129600, Sobic.002G129800, Sobic.002G129900, Sobic.002G130350, Sobic.002G131200, Sobic.002G131400,
Sobic.002G132600, Sobic.002G133150, Sobic.002G133900, Sobic.002G134400, Sobic.002G134700, Sobic.002G135000, Sobic.002G136300, Sobic.002G136400, Sobic.002G139750, Sobic.002G139800, Sobic.002G140100, Sobic.002G140500, Sobic.002G141300, Sobic.002G141450, Sobic.002G142132, Sobic.002G142700, Sobic.002G144025, Sobic.002G144600, Sobic.002G145000, Sobic.002G148166, Sobic.002G151400, Sobic.002G152100, Sobic.002G153050, Sobic.002G153400, Sobic.002G154100,
Sobic.002G154300, Sobic.002G154400, Sobic.002G156400, Sobic.002G156601, Sobic.002G156900, Sobic.002G158800, Sobic.002G159100, Sobic.002G160600, Sobic.002G161000, Sobic.002G162601, Sobic.002G163100, Sobic.002G163700, Sobic.002G164800, Sobic.002G164866, Sobic.002G165300, Sobic.002G165900, Sobic.002G166150, Sobic.002G166600, Sobic.002G166700, Sobic.002G166900, Sobic.002G170740, Sobic.002G170900, Sobic.002G171300, Sobic.002G171400, Sobic.002G172200,
Sobic.002G172600, Sobic.002G172800, Sobic.002G173100, Sobic.002G173600, Sobic.002G174500, Sobic.002G174801, Sobic.002G175200, Sobic.002G175300, Sobic.002G175400, Sobic.002G175550, Sobic.002G176000, Sobic.002G176100, Sobic.002G176400, Sobic.002G176900, Sobic.002G177300, Sobic.002G179100, Sobic.002G179400, Sobic.002G179700, Sobic.002G179800, Sobic.002G181132, Sobic.002G181400, Sobic.002G181600, Sobic.002G181700, Sobic.002G181900, Sobic.002G182601,
Sobic.002G183750, Sobic.002G184300, Sobic.002G184450, Sobic.002G184700, Sobic.002G185200, Sobic.002G185600, Sobic.002G185900, Sobic.002G186100, Sobic.002G187032, Sobic.002G187900, Sobic.002G188700, Sobic.002G189900, Sobic.002G191200, Sobic.002G191300, Sobic.002G191400, Sobic.002G191500, Sobic.002G191800, Sobic.002G192101, Sobic.002G192200, Sobic.002G193500, Sobic.002G193600, Sobic.002G194000, Sobic.002G194201, Sobic.002G194700, Sobic.002G195300,
Sobic.002G196100, Sobic.002G196350, Sobic.002G197000, Sobic.002G197100, Sobic.002G197600, Sobic.002G197800, Sobic.002G198200, Sobic.002G198900, Sobic.002G199400, Sobic.002G199800, Sobic.002G200500, Sobic.002G200600, Sobic.002G200900, Sobic.002G202050, Sobic.002G203300, Sobic.002G203600, Sobic.002G203900, Sobic.002G204000, Sobic.002G204100, Sobic.002G204200, Sobic.002G204800, Sobic.002G205900, Sobic.002G206400, Sobic.002G206500, Sobic.002G206900,
Sobic.002G207500, Sobic.002G207700, Sobic.002G208400, Sobic.002G209900, Sobic.002G211300, Sobic.002G211900, Sobic.002G213050, Sobic.002G213100, Sobic.002G213900, Sobic.002G214000, Sobic.002G214400, Sobic.002G214800, Sobic.002G215100, Sobic.002G216250, Sobic.002G216900, Sobic.002G217133, Sobic.002G217700, Sobic.002G218600, Sobic.002G219400, Sobic.002G220100, Sobic.002G220400, Sobic.002G220600, Sobic.002G220700, Sobic.002G221500, Sobic.002G221800,
Sobic.002G222000, Sobic.002G223200, Sobic.002G224450, Sobic.002G225200, Sobic.002G227100, Sobic.002G227500, Sobic.002G228500, Sobic.002G228600, Sobic.002G229700, Sobic.002G229900, Sobic.002G230301, Sobic.002G230500, Sobic.002G231300, Sobic.002G232300, Sobic.002G232800, Sobic.002G233000, Sobic.002G233700, Sobic.002G234600, Sobic.002G234700, Sobic.002G235200, Sobic.002G236500, Sobic.002G239900, Sobic.002G240000, Sobic.002G240400, Sobic.002G241000,
Sobic.002G241900, Sobic.002G243200, Sobic.002G244700, Sobic.002G245700, Sobic.002G246800, Sobic.002G246900, Sobic.002G247000, Sobic.002G248001, Sobic.002G249800, Sobic.002G249900, Sobic.002G251200, Sobic.002G251300, Sobic.002G252100, Sobic.002G252700, Sobic.002G253100, Sobic.002G253300, Sobic.002G255700, Sobic.002G256200, Sobic.002G256700, Sobic.002G256800, Sobic.002G257500, Sobic.002G257900, Sobic.002G258500, Sobic.002G258700, Sobic.002G260400,
Sobic.002G260700, Sobic.002G261400, Sobic.002G262200, Sobic.002G262250, Sobic.002G262300, Sobic.002G262700, Sobic.002G264500, Sobic.002G265166, Sobic.002G266700, Sobic.002G267500, Sobic.002G267600, Sobic.002G268800, Sobic.002G268966, Sobic.002G269100, Sobic.002G269800, Sobic.002G270000, Sobic.002G270200, Sobic.002G270700, Sobic.002G271700, Sobic.002G271800, Sobic.002G271900, Sobic.002G272000, Sobic.002G272300, Sobic.002G272350, Sobic.002G273200,
Sobic.002G273700, Sobic.002G274000, Sobic.002G274100, Sobic.002G274400, Sobic.002G274900, Sobic.002G275100, Sobic.002G275300, Sobic.002G278600, Sobic.002G279200, Sobic.002G279700, Sobic.002G279800, Sobic.002G280400, Sobic.002G280900, Sobic.002G281500, Sobic.002G281700, Sobic.002G281900, Sobic.002G283400, Sobic.002G283800, Sobic.002G284500, Sobic.002G285001, Sobic.002G286100, Sobic.002G286200, Sobic.002G286632, Sobic.002G288400, Sobic.002G288900,
Sobic.002G289200, Sobic.002G289250, Sobic.002G290000, Sobic.002G290300, Sobic.002G291900, Sobic.002G292300, Sobic.002G293400, Sobic.002G293600, Sobic.002G293700, Sobic.002G295100, Sobic.002G295300, Sobic.002G295600, Sobic.002G296900, Sobic.002G298100, Sobic.002G299000, Sobic.002G299200, Sobic.002G299900, Sobic.002G300500, Sobic.002G300800, Sobic.002G300850, Sobic.002G300900, Sobic.002G301100, Sobic.002G302000, Sobic.002G302500, Sobic.002G303800,
Sobic.002G303900, Sobic.002G304100, Sobic.002G304700, Sobic.002G305100, Sobic.002G305900, Sobic.002G306201, Sobic.002G307000, Sobic.002G307100, Sobic.002G307600, Sobic.002G309100, Sobic.002G309200, Sobic.002G310000, Sobic.002G310200, Sobic.002G311100, Sobic.002G311300, Sobic.002G313000, Sobic.002G313300, Sobic.002G313900, Sobic.002G314100, Sobic.002G314200, Sobic.002G314300, Sobic.002G314900, Sobic.002G314950, Sobic.002G316100, Sobic.002G316200,
Sobic.002G317100, Sobic.002G318100, Sobic.002G318200, Sobic.002G318600, Sobic.002G319700, Sobic.002G319766, Sobic.002G319832, Sobic.002G320600, Sobic.002G321500, Sobic.002G322000, Sobic.002G322100, Sobic.002G322700, Sobic.002G323400, Sobic.002G323800, Sobic.002G324300, Sobic.002G324700, Sobic.002G325100, Sobic.002G325500, Sobic.002G325600, Sobic.002G325700, Sobic.002G328500, Sobic.002G328600, Sobic.002G329700, Sobic.002G329900, Sobic.002G330000,
Sobic.002G331400, Sobic.002G331450, Sobic.002G331900, Sobic.002G332750, Sobic.002G333001, Sobic.002G333300, Sobic.002G334600, Sobic.002G335500, Sobic.002G336000, Sobic.002G338400, Sobic.002G339000, Sobic.002G340600, Sobic.002G341800, Sobic.002G342300, Sobic.002G343200, Sobic.002G343300, Sobic.002G343600, Sobic.002G343901, Sobic.002G344301, Sobic.002G344400, Sobic.002G345300, Sobic.002G345600, Sobic.002G347000, Sobic.002G347800, Sobic.002G348100,
Sobic.002G348200, Sobic.002G348900, Sobic.002G349000, Sobic.002G349600, Sobic.002G349900, Sobic.002G350000, Sobic.002G350200, Sobic.002G350400, Sobic.002G351000, Sobic.002G351200, Sobic.002G352700, Sobic.002G353400, Sobic.002G353450, Sobic.002G353500, Sobic.002G355100, Sobic.002G356700, Sobic.002G356800, Sobic.002G357300, Sobic.002G357500, Sobic.002G358000, Sobic.002G358400, Sobic.002G358500, Sobic.002G358600, Sobic.002G358900, Sobic.002G359100,
Sobic.002G359300, Sobic.002G360200, Sobic.002G360301, Sobic.002G361700, Sobic.002G361900, Sobic.002G362200, Sobic.002G362900, Sobic.002G363300, Sobic.002G363500, Sobic.002G363800, Sobic.002G364600, Sobic.002G365900, Sobic.002G367600, Sobic.002G367850, Sobic.002G367900, Sobic.002G368000, Sobic.002G368200, Sobic.002G368400, Sobic.002G368600, Sobic.002G368901, Sobic.002G369701, Sobic.002G370300, Sobic.002G370500, Sobic.002G371400, Sobic.002G373950,
Sobic.002G374700, Sobic.002G375701, Sobic.002G376700, Sobic.002G378600, Sobic.002G378700, Sobic.002G378900, Sobic.002G380100, Sobic.002G381750, Sobic.002G381900, Sobic.002G382100, Sobic.002G382900, Sobic.002G382950, Sobic.002G384900, Sobic.002G385300, Sobic.002G385601, Sobic.002G387300, Sobic.002G388400, Sobic.002G388600, Sobic.002G390200, Sobic.002G390300, Sobic.002G390400, Sobic.002G390600, Sobic.002G390700, Sobic.002G391900, Sobic.002G392300,
Sobic.002G392500, Sobic.002G392800, Sobic.002G394466, Sobic.002G394500, Sobic.002G394600, Sobic.002G395801, Sobic.002G396000, Sobic.002G398100, Sobic.002G398600, Sobic.002G399800, Sobic.002G400400, Sobic.002G400700, Sobic.002G400800, Sobic.002G401200, Sobic.002G402233, Sobic.002G402366, Sobic.002G403200, Sobic.002G403966, Sobic.002G404600, Sobic.002G405700, Sobic.002G405800, Sobic.002G406300, Sobic.002G407100, Sobic.002G407200, Sobic.002G408800,
Sobic.002G408900, Sobic.002G409200, Sobic.002G409300, Sobic.002G409900, Sobic.002G411200, Sobic.002G411500, Sobic.002G411600, Sobic.002G411800, Sobic.002G412001, Sobic.002G412300, Sobic.002G413400, Sobic.002G414500, Sobic.002G414600, Sobic.002G416000, Sobic.002G417201, Sobic.002G417401, Sobic.002G417500, Sobic.002G417700, Sobic.002G417800, Sobic.002G418000, Sobic.002G418300, Sobic.002G418600, Sobic.002G418900, Sobic.002G419600, Sobic.002G421000,
Sobic.002G421100, Sobic.002G421300, Sobic.002G422100, Sobic.002G424200, Sobic.002G425200, Sobic.002G425900, Sobic.002G426000, Sobic.002G426501, Sobic.002G426600, Sobic.002G426650, Sobic.002G426700, Sobic.002G427550, Sobic.002G428600, Sobic.002G428800, Sobic.002G429700, Sobic.002G430601, Sobic.002G431000, Sobic.002G431700, Sobic.003G000400, Sobic.003G001901, Sobic.003G002000, Sobic.003G003101, Sobic.003G003450, Sobic.003G004300, Sobic.003G004500,
Sobic.003G005400, Sobic.003G006500, Sobic.003G006800, Sobic.003G007000, Sobic.003G008000, Sobic.003G008600, Sobic.003G009300, Sobic.003G009800, Sobic.003G010500, Sobic.003G010700, Sobic.003G011100, Sobic.003G011200, Sobic.003G011800, Sobic.003G013950, Sobic.003G014400, Sobic.003G014700, Sobic.003G014832, Sobic.003G015950, Sobic.003G017500, Sobic.003G018150, Sobic.003G018600, Sobic.003G018700, Sobic.003G020400, Sobic.003G021000, Sobic.003G023100,
Sobic.003G023200, Sobic.003G023732, Sobic.003G024000, Sobic.003G025200, Sobic.003G025300, Sobic.003G025500, Sobic.003G025600, Sobic.003G027600, Sobic.003G028400, Sobic.003G029400, Sobic.003G030100, Sobic.003G030300, Sobic.003G031750, Sobic.003G033700, Sobic.003G034000, Sobic.003G034250, Sobic.003G034900, Sobic.003G036800, Sobic.003G037500, Sobic.003G037800, Sobic.003G038100, Sobic.003G038200, Sobic.003G038800, Sobic.003G039400, Sobic.003G039500,
Sobic.003G039600, Sobic.003G039800, Sobic.003G041000, Sobic.003G041500, Sobic.003G041801, Sobic.003G042400, Sobic.003G043000, Sobic.003G043700, Sobic.003G044200, Sobic.003G044300, Sobic.003G044600, Sobic.003G045200, Sobic.003G045400, Sobic.003G045450, Sobic.003G047400, Sobic.003G047700, Sobic.003G048200, Sobic.003G049200, Sobic.003G049500, Sobic.003G050100, Sobic.003G051200, Sobic.003G051400, Sobic.003G052800, Sobic.003G054000, Sobic.003G054400,
Sobic.003G054500, Sobic.003G054600, Sobic.003G056400, Sobic.003G058001, Sobic.003G059400, Sobic.003G060500, Sobic.003G060900, Sobic.003G061600, Sobic.003G062600, Sobic.003G062900, Sobic.003G063100, Sobic.003G063500, Sobic.003G063600, Sobic.003G064400, Sobic.003G064800, Sobic.003G066000, Sobic.003G066100, Sobic.003G066900, Sobic.003G067500, Sobic.003G067800, Sobic.003G067900, Sobic.003G069601, Sobic.003G070025, Sobic.003G070500, Sobic.003G072200,
Sobic.003G072566, Sobic.003G073540, Sobic.003G073620, Sobic.003G074000, Sobic.003G076700, Sobic.003G077500, Sobic.003G078400, Sobic.003G079400, Sobic.003G079466, Sobic.003G079750, Sobic.003G079775, Sobic.003G079900, Sobic.003G084900, Sobic.003G086900, Sobic.003G087400, Sobic.003G087900, Sobic.003G089000, Sobic.003G089400, Sobic.003G089801, Sobic.003G090500, Sobic.003G090900, Sobic.003G091400, Sobic.003G091500, Sobic.003G091550, Sobic.003G092200

Regulon: Sobic.004G331300 targets
